2-deoxy-D-ribose 1-phosphate degradation in Candidatus Cloacimonas acidaminivorans str. Evry

Class: Carbohydrate degradation. Proteins placed by automatic annotation (unreviewed entries).

Sub-pathway: D-glyceraldehyde 3-phosphate and acetaldehyde from 2-deoxy-alpha-D-ribose 1-phosphate
Step 2 of 2: deoxyribose-phosphate aldolase (EC 4.1.2.4). Genes: deoC (CLOAM1243, B0VIB5)
  2-deoxy-D-ribose 5-phosphate = D-glyceraldehyde 3-phosphate + acetaldehyde [RHEA:12821]
